Oxidoreductases: acting on the CH-NH group of donors (EC 1.5) in the metabolic network rhea_GLOVI of Gloeobacter violaceus (strain ATCC 29082 / PCC 7421)

- methylenetetrahydrofolate dehydrogenase (NADP(+)): (6R)-5,10-methylene-5,6,7,8-tetrahydrofolate + NADP(+) <=> (6R)-5,10-methenyltetrahydrofolate + NADPH [generic compartment 1]. Genes: folD. EC 1.5.1.5
